# Lus10013942.g targets

Organism: Linum usitatissimum
Source: PlantRegMap
Method: promoter motif matches that lie in conserved elements or pass the FunTFBS conservation filter

Targets with a functional binding site (FunTFBS) (12):
Lus10007999.g, Lus10008917.g, Lus10014368.g, Lus10016366.g, Lus10020461.g, Lus10020855.g, Lus10023865.g, Lus10028869.g, Lus10028870.g, Lus10031772.g, Lus10036301.g, Lus10040620.g
